Metabolic network rhea_CANAL of Candida albicans (strain SC5314 / ATCC MYA-2876) (Yeast): one group of reactions.

- kynurenine 3-monooxygenase: NADP(+) + 3-hydroxy-L-kynurenine + H2O <=> NADPH + H(+) + L-kynurenine + O2 [generic compartment 1]. Genes: BNA4
- sterol 22-desaturase: ergosta-5,7,22,24(28)-tetraen-3beta-ol + NADP(+) + 2 H2O <=> 5-dehydroepisterol + NADPH + H(+) + O2 [generic compartment 1]. Genes: ERG5
- deoxyhypusine monooxygenase: [eIF5A protein]-deoxyhypusine + AH2 + O2 <=> [eIF5A protein]-hypusine + A + H2O [generic compartment 1]. Genes: CAALFM_C207290WA
- squalene monooxygenase: reduced [NADPH--hemoprotein reductase] + squalene + O2 <=> oxidized [NADPH--hemoprotein reductase] + (S)-2,3-epoxysqualene + H2O [generic compartment 1]. Genes: ERG1
- sterol 14alpha-demethylase: 3 reduced [NADPH--hemoprotein reductase] + lanosterol + 3 O2 <=> 3 oxidized [NADPH--hemoprotein reductase] + formate + 4,4-dimethyl-5alpha-cholesta-8,14,24-trien-3beta-ol + 4 H2O [generic compartment 1]. Genes: ERG11
- [histone H3]-dimethyl-L-lysine(36) demethylase: L-lysyl(36)-[histone H3] + 2 formaldehyde + 2 CO2 + 2 succinate <=> N(6),N(6)-dimethyl-L-lysyl(36)-[histone H3] + 2 2-oxoglutarate + 2 O2 [generic compartment 1]. Genes: CAALFM_CR00750CA
- sphingolipid 8-(E)-desaturase: 2 Fe(II)-[cytochrome b5] + an N-acylsphing-4-enine + O2 <=> 2 Fe(III)-[cytochrome b5] + a (4E,8E)-4-sphinga-4,8-dienine ceramide + 2 H2O [generic compartment 1]. Genes: SLD1
- sphingolipid 4-desaturase: 2 Fe(II)-[cytochrome b5] + an N-acylsphinganine + O2 <=> 2 Fe(III)-[cytochrome b5] + an N-acylsphing-4-enine + 2 H2O [generic compartment 1]. Genes: DES1
- sterol 14alpha-demethylase: 3 reduced [NADPH--hemoprotein reductase] + a 14alpha-methyl steroid + 3 O2 <=> 3 oxidized [NADPH--hemoprotein reductase] + a Delta(14) steroid + formate + 4 H2O [generic compartment 1]. Genes: ERG11
- Delta(7)-sterol 5(6)-desaturase: 2 Fe(II)-[cytochrome b5] + a Delta(7)-sterol + O2 <=> 2 Fe(III)-[cytochrome b5] + a Delta(5),Delta(7)-sterol + 2 H2O [generic compartment 1]. Genes: ERG3
- 4alpha-methylsterol monooxygenase: 6 Fe(II)-[cytochrome b5] + 4,4-dimethyl-5alpha-cholest-7-en-3beta-ol + 3 O2 <=> 6 Fe(III)-[cytochrome b5] + 4alpha-carboxy-4beta-methyl-5alpha-cholest-7-ene-3beta-ol + 4 H2O [generic compartment 1]. Genes: ERG25
- nitric oxide dioxygenase: 2 nitric oxide + NADH + 2 O2 <=> NAD(+) + H(+) + 2 nitrate [generic compartment 1]. Genes: YHB1
- nitric oxide dioxygenase: 2 nitric oxide + NADPH + 2 O2 <=> NADP(+) + H(+) + 2 nitrate [generic compartment 1]. Genes: YHB1

Group: Oxidoreductases: acting on paired donors, with incorporation or reduction of molecular oxygen. The oxygen incorporated need not be derived from O2 (EC 1.14)
